Integrated stress response (ISR) signaling pathway - Fructilactobacillus lindneri
KEGG pathway lle04156
Organism: Fructilactobacillus lindneri (Prokaryotes > Bacteria > Bacilli > Fructilactobacillus)
Derived from the reference map by orthology, which does not show that the pathway is active here.
Class: Cellular Processes > Cell growth and death

Genes:
  AYR59_04150: tRNA-Met [K14230]
  AYR59_04155: tRNA-Met [K14230]
  AYR59_04165: tRNA-Met [K14230]
  AYR59_04200: tRNA-Met [K14230]
  dnaK (AYR59_05120): molecular chaperone DnaK [K04043]
  groEL (AYR59_07065): molecular chaperone GroEL [K04077; EC 5.6.1.7]
